Glycine, serine and threonine metabolism in Sutterellaceae bacterium 4NBBH2 (metagenomic species pangenome msp_0239)
Subsystem of Gut microbiome atlas model msp_0239, a genome-scale metabolic model of Sutterellaceae bacterium 4NBBH2 (metagenomic species pangenome msp_0239). It holds 22 reactions.
The model file names no subsystems; reactions are grouped by the subsystem or pathway that their identifiers have in BiGG, VMH, KEGG or MetaCyc, so a group may be only a fragment of its pathway.

reaction | equation | compartment | EC | gene rule | PMID
ATP:L-aspartate 4-phosphotransferase | ATP + L-Aspartate + H+ ⇌ ADP + 4-Phospho-L-aspartate | cytosol | 2.7.2.4 | - | -
L-Aspartate-4-semialdehyde:NADP+ oxidoreductase (phosphorylating) | NADP + Phosphate + L-Aspartate4-semialdehyde ⇌ NADPH + 4-Phospho-L-aspartate | cytosol | 1.2.1.11 | - | -
L-O-Phosphoserine phosphohydrolase | H2O + phosphoserine → Phosphate + L-Serine + H+ | cytosol | 3.1.3.3 | - | -
L-serine ammonia-lyase | L-Serine → NH3 + Pyruvate | cytosol | 4.2.1.13, 4.3.1.15, 4.3.1.17, 4.3.1.19 | - | -
L-Serine:glyoxylate aminotransferase | Glyoxalate + L-Serine ⇌ Glycine + Hydroxypyruvate | cytosol | 2.6.1.45 | - | -
L-Threonine acetaldehyde-lyase | Glycine + Acetaldehyde → L-Threonine | cytosol | 4.1.2.5 | - | -
L-threonine ammonia-lyase | L-Threonine → NH3 + 2-Oxobutyrate | cytosol | 4.3.1.19 | - | -
5,10-Methylenetetrahydrofolate:glycine hydroxymethyltransferase | H2O + Glycine + 5-10-Methylenetetrahydrofolate ⇌ L-Serine + Tetrahydrofolate | cytosol | 2.1.2.1 | - | -
L-Serine hydro-lyase (adding indoleglycerol-phosphate) | L-Serine + Indoleglycerol phosphate → H2O + L-Tryptophan + Glyceraldehyde3-phosphate | cytosol | 4.2.1.20 | - | -
CDPdiacylglycerol:L-serine 3-O-phosphatidyltransferase | L-Serine + CDP-diacylglycerol → CMP + H+ + ps_BS | cytosol | 2.7.8.8 | - | -
S-aminomethyldihydrolipoylprotein:(6S)-tetrahydrofolate | Tetrahydrofolate + S-Aminomethyldihydrolipoylprotein ⇌ NH3 + 5-10-Methylenetetrahydrofolate + Dihydrolipolprotein | cytosol | 2.1.2.10 | - | -
dihydrolipoylprotein:NAD+ oxidoreductase | NAD + Dihydrolipolprotein ⇌ NADH + H+ + Lipoylprotein | cytosol | 1.8.1.4 | - | -
D-Glycerate:NADP+ 2-oxidoreductase | NADH + H+ + Hydroxypyruvate → NAD + Glycerate | cytosol | 1.1.1.26, 1.1.1.29, 1.1.1.81 | - | -
L-Homoserine:NAD+ oxidoreductase | NADH + H+ + L-Aspartate4-semialdehyde → NAD + L-Homoserine | cytosol | 1.1.1.3 | - | -
ATP:L-homoserine O-phosphotransferase | ATP + L-Homoserine → ADP + O-Phospho-L-homoserine | cytosol | 2.7.1.39 | - | -
O-Phospho-L-homoserine phospho-lyase (adding water) | H2O + O-Phospho-L-homoserine → Phosphate + H+ + L-Threonine | cytosol | 4.2.3.1, 4.2.99.2 | - | -
L-Homoserine:NADP+ oxidoreductase | NADPH + H+ + L-Aspartate4-semialdehyde → NADP + L-Homoserine | cytosol | 1.1.1.3 | - | -
p-cumic alcohol:NAD+ oxidoreductase | H2O + NAD + Betaine aldehyde → NADH + 2 H+ + BET | cytosol | 1.2.1.8 | - | -
p-Cumic alcohol:NADP+ oxidoreductase | H2O + NADP + Betaine aldehyde → NADPH + 2 H+ + BET | cytosol | 1.2.1.8 | - | -
3-Phosphoserine:2-oxoglutarate aminotransferase | 2-Oxoglutarate + phosphoserine ⇌ L-Glutamate + 3-Phosphonooxypyruvate | cytosol | 2.6.1.52 | - | -
3-Phospho-D-glycerate:NAD+ 2-oxidoreductase | NADH + H+ + 3-Phosphonooxypyruvate → NAD + 3-Phosphoglycerate | cytosol | 1.1.1.95 | - | -
L-Allothreonine acetaldehyde-lyase | L-Allothreonine → Glycine + Acetaldehyde | cytosol | 4.1.2.5 | - | -